Organism: Nesterenkonia natronophila. Proteins placed by automatic annotation (unreviewed entries).

Sub-pathway: phenylpyruvate from prephenate
Step 1 of 1: prephenate dehydratase (EC 4.2.1.51). Genes: D3250_01865 (A0A3A4FJP0)
  prephenate + H(+) = 3-phenylpyruvate + CO2 + H2O [RHEA:21648]

Pathway: L-phenylalanine biosynthesis (amino-acid biosynthesis) in Nesterenkonia natronophila.
